Organism: Nocardiopsis dassonvillei subsp. dassonvillei DSM 43111. Proteins placed by automatic annotation (unreviewed entries).

Sub-pathway: IMP from hypoxanthine
Step 1 of 1: hypoxanthine phosphoribosyltransferase (EC 2.4.2.8). Genes: Ndas_4969 (D7B843)
  IMP + diphosphate = hypoxanthine + 5-phospho-alpha-D-ribose 1-diphosphate [RHEA:17973]
  GMP + diphosphate = guanine + 5-phospho-alpha-D-ribose 1-diphosphate [RHEA:25424]

Pathway: IMP biosynthesis via salvage pathway (purine metabolism) in Nocardiopsis dassonvillei subsp. dassonvillei DSM 43111.
